Vesicle trafficking > ER export trafficking > Coat protein II (COPII) coatomer machinery > coat protein recruiting > small GTPase (Sar1)
Sequoiadendron giganteum, MapMan bin assignment (PLAZA 5.0)

Identifier: 22.1.1.2.1
Parent bin: Vesicle trafficking > ER export trafficking > Coat protein II (COPII) coatomer machinery > coat protein recruiting

Genes assigned to this bin (3):
- SEGI_03403
- SEGI_10169
- SEGI_24364
